1-deoxy-D-xylulose 5-phosphate biosynthesis in Sphingomonas piscis

Class: Metabolic intermediate biosynthesis. Proteins placed by automatic annotation (unreviewed entries).

Sub-pathway: 1-deoxy-D-xylulose 5-phosphate from D-glyceraldehyde 3-phosphate and pyruvate
Step 1 of 1: 1-deoxy-D-xylulose-5-phosphate synthase (EC 2.2.1.7). Genes: dxs (G7077_01410, A0A6G7YLZ4)
  D-glyceraldehyde 3-phosphate + pyruvate + H(+) = 1-deoxy-D-xylulose 5-phosphate + CO2 [RHEA:12605]
